Peroxisome - Geobacter anodireducens
KEGG pathway gao04146
Organism: Geobacter anodireducens (Prokaryotes > Bacteria > Thermodesulfobacteriota > Geobacter)
The steps and any description are KEGG's general ones. This genome's genes are matched to them by orthology.
Only part of this genome's gene assignments is listed here.
Class: Cellular Processes > Transport and catabolism

[Genes]
  A2G06_02520: isocitrate dehydrogenase [K00031; EC 1.1.1.42]
  A2G06_08655: AMP-binding protein [K01897; EC 6.2.1.3]
  A2G06_11575: NADH pyrophosphatase [K03426; EC 3.6.1.22]
  A2G06_13245: catalase [K03781; EC 1.11.1.6]
  A2G06_11010: superoxide dismutase [K04564; EC 1.15.1.1]
